Organism: Roseicella aquatilis. Proteins placed by automatic annotation (unreviewed entries).

Member: cytochrome-c oxidase (EC 7.1.1.9). Genes: ccoN (EXY23_11725, A0A4R4DN74), ccoN (EXY23_11625, A0A4R4DQ11), ctaD (EXY23_03650, A0A4R4DTK7), ctaD (EXY23_04630, A0A4R4DX92)
  4 Fe(II)-[cytochrome c] + O2 + 8 H(+)(in) = 4 Fe(III)-[cytochrome c] + 2 H2O + 4 H(+)(out) [RHEA:11436]
Other members. Genes: ccoP (EXY23_11610, A0A4R4DNK4), ccoP (EXY23_11740, A0A4R4DPX7)

Pathway: oxidative phosphorylation (energy metabolism) in Roseicella aquatilis.
